Alginate biosynthesis in Achromobacter pulmonis

Class: Glycan biosynthesis. Proteins placed by automatic annotation (unreviewed entries).

Other members. Genes: LMG26788_02136 (A0A6S7CPQ8), algJ (LMG26788_02135, A0A6S7CQH5), algF (LMG26788_02131, A0A6S7CRD6)
